Pathway: Propanoate metabolism - Blautia luti
KEGG pathway blui00640
Organism: Blautia luti (Prokaryotes > Bacteria > Clostridia > Blautia)
Projected from a reference pathway through KEGG orthologs, so not all of it need apply to this organism.
Only part of this genome's gene assignments is listed here.
Class: Metabolism > Carbohydrate metabolism

Reactions
* Oxaloacetate + Propanoyl-CoA <=> 2-Methylcitrate. 2-Methylcitrate + CoA <=> Propanoyl-CoA + Oxaloacetate + H2O (R00931, EC 2.3.3.5). Catalysed by 2-methylcitrate synthase: Blut17040_17950, Blut17040_20700.
* Propanoyl phosphate <=> Propanoyl-CoA. Propanoyl-CoA + Orthophosphate <=> Propanoyl phosphate + CoA (R00921, EC 2.3.1.8). Catalysed by phosphate acetyltransferase: pta (Blut17040_11910); putative phosphotransacetylase: Blut17040_26840.
* 2-Oxobutanoate <=> Propanoyl-CoA. 2-Oxobutanoate + CoA <=> Propanoyl-CoA + Formate (R06987, EC 2.3.1.54). Catalysed by formate C-acetyltransferase: pflB_1 (Blut17040_19550), pflB_2 (Blut17040_24560).
* Propanoate <=> Propanoyl phosphate. ATP + Propanoate <=> ADP + Propanoyl phosphate (R01353, EC 2.7.2.1). Catalysed by acetate kinase: ackA (Blut17040_11920).
* Acetyl-CoA => Malonyl-CoA. ATP + Acetyl-CoA + HCO3- <=> ADP + Orthophosphate + Malonyl-CoA (R00742, EC 6.4.1.2). Catalysed by acetyl-CoA carboxylase, biotin carboxylase subunit: Blut17040_09700, Blut17040_23840; acetyl-CoA carboxylase biotin carboxyl carrier protein: accB_1 (Blut17040_09690), accB_2 (Blut17040_23860).
* 2-Hydroxybutanoic acid <=> 2-Oxobutanoate. 2-Hydroxybutanoic acid + NAD+ <=> 2-Oxobutanoate + NADH + H+ (R01000, EC 1.1.1.27). Catalysed by L-lactate dehydrogenase: Blut17040_18900, Blut17040_18950.
* Glycerone phosphate => Methylglyoxal. Glycerone phosphate <=> Methylglyoxal + Orthophosphate (R01016, EC 4.2.3.3). Catalysed by methylglyoxal synthase: mgsA (Blut17040_13440).
* (S)-Lactaldehyde <=> Methylglyoxal. (S)-Lactaldehyde + NADP+ <=> Methylglyoxal + NADPH + H+ (R02260, EC 1.1.1.283). Catalysed by methylglyoxal/glyoxal reductase: pgoN (Blut17040_19290).
* Propanal => Propanoyl-CoA. Propanal + NAD+ + CoA <=> Propanoyl-CoA + NADH + H+ (R09097, EC 1.2.1.87). Catalysed by propionaldehyde dehydrogenase: Blut17040_26900.
